GMP biosynthesis in Gordonia effusa NBRC 100432

Class: Purine metabolism. Proteins placed by automatic annotation (unreviewed entries).

Sub-pathway: GMP from XMP (L-Gln route)
Step 1 of 1: GMP synthase (glutamine-hydrolyzing) (EC 6.3.5.2). Genes: guaA (GOEFS_094_00210, H0R3S1)
  XMP + L-glutamine + ATP + H2O = GMP + L-glutamate + AMP + diphosphate + 2 H(+) [RHEA:11680]
